Pathway: Xylene degradation - Blastomonas sp. RAC04
KEGG pathway blas00622
Organism: Blastomonas sp. RAC04 (Prokaryotes > Bacteria > Alphaproteobacteria > Blastomonas)
Derived from the reference map by orthology, which does not show that the pathway is active here.
Class: Metabolism > Xenobiotics biodegradation and metabolism

Benzoate degradation, benzoate => catechol / methylbenzoate => methylcatechol (module M00551, partly present):
Step 1: Benzoate => (1R,6S)-1,6-Dihydroxycyclohexa-2,4-diene-1-carboxylate. Benzoate + NADH + H+ + Oxygen <=> (1R,6S)-1,6-Dihydroxycyclohexa-2,4-diene-1-carboxylate + NAD+ (R05621, EC 1.14.12.10). Catalysed by benzoate/toluate 1,2-dioxygenase subunit alpha: BSY18_3476, BSY18_3983; benzoate/toluate 1,2-dioxygenase subunit beta: BSY18_3478, benB (BSY18_3982).
Step 2: (1R,6S)-1,6-Dihydroxycyclohexa-2,4-diene-1-carboxylate => Catechol. (1R,6S)-1,6-Dihydroxycyclohexa-2,4-diene-1-carboxylate + NAD+ <=> Catechol + NADH + CO2 + H+ (R00813, EC 1.3.1.25). Catalysed by dihydroxycyclohexadiene carboxylate dehydrogenase: BSY18_3981.
Step 3: New starting compound: Toluate => cis-1,2-Dihydroxy-4-methylcyclohexa-3,5-diene-1-carboxylate. Toluate + Oxygen + NADH + H+ <=> cis-1,2-Dihydroxy-4-methylcyclohexa-3,5-diene-1-carboxylate + NAD+ (R05290, EC 1.14.12.-). Catalysed by benzoate/toluate 1,2-dioxygenase subunit alpha: BSY18_3476, BSY18_3983; benzoate/toluate 1,2-dioxygenase subunit beta: BSY18_3478, benB.
Step 4: cis-1,2-Dihydroxy-4-methylcyclohexa-3,5-diene-1-carboxylate => 4-Methylcatechol. cis-1,2-Dihydroxy-4-methylcyclohexa-3,5-diene-1-carboxylate + NAD+ <=> 4-Methylcatechol + CO2 + NADH + H+ (R05292, EC 1.3.1.67). Catalysed by dihydroxycyclohexadiene carboxylate dehydrogenase: BSY18_3981.
Step 5: New starting compound: o-Toluate => 1,2-Dihydroxy-6-methylcyclohexa-3,5-dienecarboxylate. o-Toluate + Oxygen + NADH + H+ <=> 1,2-Dihydroxy-6-methylcyclohexa-3,5-dienecarboxylate + NAD+ (R05428, EC 1.14.12.-). Catalysed by benzoate/toluate 1,2-dioxygenase subunit alpha: BSY18_3476, BSY18_3983; benzoate/toluate 1,2-dioxygenase subunit beta: BSY18_3478, benB.
Step 6: 1,2-Dihydroxy-6-methylcyclohexa-3,5-dienecarboxylate => 2,3-Dihydroxytoluene. 1,2-Dihydroxy-6-methylcyclohexa-3,5-dienecarboxylate + NAD+ <=> 2,3-Dihydroxytoluene + NADH + CO2 + H+ (R05314, EC 1.3.1.68). Catalysed by dihydroxycyclohexadiene carboxylate dehydrogenase: BSY18_3981.
Step 7: New starting compound: m-Methylbenzoate => 1,6-Dihydroxy-5-methylcyclohexa-2,4-dienecarboxylate. m-Methylbenzoate + NADH + Oxygen + H+ <=> 1,6-Dihydroxy-5-methylcyclohexa-2,4-dienecarboxylate + NAD+ (R05665, EC 1.14.12.-). Catalysed by benzoate/toluate 1,2-dioxygenase subunit alpha: BSY18_3476, BSY18_3983; benzoate/toluate 1,2-dioxygenase subunit beta: BSY18_3478, benB.
Step 8: 1,6-Dihydroxy-5-methylcyclohexa-2,4-dienecarboxylate => 2,3-Dihydroxytoluene. 1,6-Dihydroxy-5-methylcyclohexa-2,4-dienecarboxylate + NAD+ <=> 2,3-Dihydroxytoluene + CO2 + NADH + H+ (R05309, EC 1.3.1.-). Catalysed by dihydroxycyclohexadiene carboxylate dehydrogenase: BSY18_3981.

Further reactions:
- 4-Methylbenzyl alcohol => p-Tolualdehyde. 4-Methylbenzyl alcohol + NAD+ <=> p-Tolualdehyde + NADH + H+ (R05282, EC 1.1.1.90). Catalysed by aryl-alcohol dehydrogenase: xylB (BSY18_3954).
- 2-Methylbenzyl alcohol => 2-Methylbenzaldehyde. 2-Methylbenzyl alcohol + NAD+ <=> 2-Methylbenzaldehyde + NADH + H+ (R05348, EC 1.1.1.90). Catalysed by aryl-alcohol dehydrogenase: xylB.
- 3-Methylbenzyl alcohol => 3-Methylbenzaldehyde. 3-Methylbenzyl alcohol + NAD+ <=> 3-Methylbenzaldehyde + NADH + H+ (R05347, EC 1.1.1.90). Catalysed by aryl-alcohol dehydrogenase: xylB.
- 2-Hydroxy-2,4-pentadienoate => 4-Hydroxy-2-oxopentanoate. 2-Hydroxy-2,4-pentadienoate + H2O <=> 4-Hydroxy-2-oxopentanoate (R02601, EC 4.2.1.80). Catalysed by 2-keto-4-pentenoate hydratase: BSY18_3297.
- Toluate => cis-1,2-Dihydroxy-4-methylcyclohexa-3,5-diene-1-carboxylate. Toluate + Oxygen + NADPH + H+ <=> cis-1,2-Dihydroxy-4-methylcyclohexa-3,5-diene-1-carboxylate + NADP+ (R05291, EC 1.14.12.-). Catalysed by benzoate/toluate 1,2-dioxygenase subunit alpha: BSY18_3476, BSY18_3983; benzoate/toluate 1,2-dioxygenase subunit beta: BSY18_3478, benB.
- cis-1,2-Dihydroxy-4-methylcyclohexa-3,5-diene-1-carboxylate => 4-Methylcatechol. cis-1,2-Dihydroxy-4-methylcyclohexa-3,5-diene-1-carboxylate + NADP+ <=> 4-Methylcatechol + CO2 + NADPH + H+ (R05293, EC 1.3.1.67). Catalysed by dihydroxycyclohexadiene carboxylate dehydrogenase: BSY18_3981.
